MapMan bin: Protein modification > phosphorylation > TKL protein kinase superfamily > G-Lectin protein kinase families > protein kinase (SD-2)
Species: Calamus simplicifolius
Database: MapMan bin assignment (PLAZA 5.0)
Identifier: 18.4.1.24.2
Parent bin: Protein modification > phosphorylation > TKL protein kinase superfamily > G-Lectin protein kinase families

Genes assigned to this bin (43):
CALSI_Maker00000442, CALSI_Maker00000812, CALSI_Maker00001839, CALSI_Maker00003563, CALSI_Maker00003586, CALSI_Maker00003972, CALSI_Maker00005352, CALSI_Maker00009433, CALSI_Maker00009733, CALSI_Maker00009744, CALSI_Maker00010408, CALSI_Maker00012104, CALSI_Maker00018130, CALSI_Maker00019505, CALSI_Maker00019822, CALSI_Maker00020278, CALSI_Maker00021261, CALSI_Maker00022330, CALSI_Maker00022743, CALSI_Maker00022745, CALSI_Maker00022913, CALSI_Maker00024346, CALSI_Maker00024347, CALSI_Maker00024782, CALSI_Maker00026310,
CALSI_Maker00028173, CALSI_Maker00028191, CALSI_Maker00028646, CALSI_Maker00029218, CALSI_Maker00029341, CALSI_Maker00029345, CALSI_Maker00030373, CALSI_Maker00031140, CALSI_Maker00031623, CALSI_Maker00032102, CALSI_Maker00034299, CALSI_Maker00036273, CALSI_Maker00039666, CALSI_Maker00039882, CALSI_Maker00041241, CALSI_Maker00041891, CALSI_Maker00043412, CALSI_Maker00044087
